Glycerophospholipid metabolism in Desulfotomaculum copahuensis LMa1
Subsystem of EMBL GEMs Desulfotomaculum copahuensis LMa1, a genome-scale metabolic model of Desulfotomaculum copahuensis LMa1. It holds 108 reactions and 11 genes.
The model file names no subsystems; reactions are grouped by the subsystem or pathway that their identifiers have in BiGG, VMH, KEGG or MetaCyc, so a group may be only a fragment of its pathway.

reaction | equation | compartment | EC | gene rule | PMID
ACPPAT120: Acyl-(acyl carrier protein):phosphate acyltransferase (C12:0) | Dodecanoyl-ACP (n-C12:0ACP) + H+ + Phosphate → Acyl carrier protein + Dodecanoly-phosphate (n-C12:0) | cytosol | - | WP_066668793.1 | -
APG3PAT120: Acyl-phosphate:glycerol-3-phosphate acyltransferase (C12:0) | Dodecanoly-phosphate (n-C12:0) + Glycerol 3-phosphate → 1-dodecanoyl-sn-glycerol 3-phosphate + H+ + Phosphate | cytosol | - | WP_066666135.1 | -
AGPAT120: 1-tetradecanoyl-sn-glycerol 3-phosphate O-acyltransferase (n-C12:0) | 1-dodecanoyl-sn-glycerol 3-phosphate + Dodecanoyl-ACP (n-C12:0ACP) → Acyl carrier protein + 1,2-didodecanoyl-sn-glycerol 3-phosphate | cytosol | 2.3.1.51 | - | -
DASYN120: CDP-diacylglycerol synthetase (n-C12:0) | CTP + H+ + 1,2-didodecanoyl-sn-glycerol 3-phosphate → CDP-1,2-didodecanoylglycerol + Diphosphate | cytosol | 2.7.7.41 | WP_066666598.1 or WP_066666609.1 | -
PGSA120: Phosphatidylglycerol synthase (n-C12:0) | CDP-1,2-didodecanoylglycerol + Glycerol 3-phosphate → CMP + H+ + Phosphatidylglycerophosphate (didodecanoyl, n-C12:0) | cytosol | 2.7.8.5 | WP_066666007.1 | -
PAPA120: Phosphatidate phosphatase (n-C12:0) | H2O + 1,2-didodecanoyl-sn-glycerol 3-phosphate → 1,2-Diacyl-sn-glycerol (didodecanoyl, n-C12:0) + Phosphate | cytosol | - | - | -
DAGK120: Diacylglycerol kinase (n-C12:0) | 1,2-Diacyl-sn-glycerol (didodecanoyl, n-C12:0) + ATP → ADP + H+ + 1,2-didodecanoyl-sn-glycerol 3-phosphate | cytosol | - | WP_066666528.1 | -
APH120: Acylphosphatase (C12:0) | Dodecanoly-phosphate (n-C12:0) + H2O → Dodecanoate (n-C12:0) + 2 H+ + Phosphate | cytosol | - | WP_066667146.1 | -
2AGPEAT120: 2-acyl-glycerophospho-ethanolamine acyltransferase (n-C12:0) | 2-Acyl-sn-glycero-3-phosphoethanolamine (n-C12:0) + ATP + Dodecanoate (n-C12:0) → AMP + Phosphatidylethanolamine (didodecanoyl, n-C12:0) + Diphosphate | cytosol | - | WP_066666365.1 | -
ACPPAT140: Acyl-(acyl carrier protein):phosphate acyltransferase (C14:0) | H+ + Myristoyl-ACP (n-C14:0ACP) + Phosphate → Acyl carrier protein + Tetradecanoyl-phosphate (n-C14:0) | cytosol | - | WP_066668793.1 | -
APG3PAT140: Acyl-phosphate:glycerol-3-phosphate acyltransferase (C14:0) | Glycerol 3-phosphate + Tetradecanoyl-phosphate (n-C14:0) → 1-tetradecanoyl-sn-glycerol 3-phosphate + H+ + Phosphate | cytosol | - | WP_066666135.1 | -
AGPAT140: 1-tetradecanoyl-sn-glycerol 3-phosphate O-acyltransferase (n-C14:0) | 1-tetradecanoyl-sn-glycerol 3-phosphate + Myristoyl-ACP (n-C14:0ACP) → Acyl carrier protein + 1,2-ditetradecanoyl-sn-glycerol 3-phosphate | cytosol | 2.3.1.51 | - | -
DASYN140: CDP-diacylglycerol synthetase (n-C14:0) | CTP + H+ + 1,2-ditetradecanoyl-sn-glycerol 3-phosphate → CDP-1,2-ditetradecanoylglycerol + Diphosphate | cytosol | 2.7.7.41 | WP_066666598.1 or WP_066666609.1 | -
PGSA140: Phosphatidylglycerol synthase (n-C14:0) | CDP-1,2-ditetradecanoylglycerol + Glycerol 3-phosphate → CMP + H+ + Phosphatidylglycerophosphate (ditetradecanoyl, n-C14:0) | cytosol | - | WP_066666007.1 | -
PAPA140: Phosphatidate phosphatase (n-C14:0) | H2O + 1,2-ditetradecanoyl-sn-glycerol 3-phosphate → 1,2-Diacyl-sn-glycerol (ditetradecanoyl, n-C14:0) + Phosphate | cytosol | - | - | -
DAGK140: Diacylglycerol kinase (n-C14:0) | 1,2-Diacyl-sn-glycerol (ditetradecanoyl, n-C14:0) + ATP → ADP + H+ + 1,2-ditetradecanoyl-sn-glycerol 3-phosphate | cytosol | - | WP_066666528.1 | -
APH140: Acylphosphatase (C14:0) | H2O + Tetradecanoyl-phosphate (n-C14:0) → 2 H+ + Phosphate + Tetradecanoate (n-C14:0) | cytosol | - | WP_066667146.1 | -
2AGPEAT140: 2-acyl-glycerophospho-ethanolamine acyltransferase (n-C14:0) | 2-Acyl-sn-glycero-3-phosphoethanolamine (n-C14:0) + ATP + Tetradecanoate (n-C14:0) → AMP + Phosphatidylethanolamine (ditetradecanoyl, n-C14:0) + Diphosphate | cytosol | - | WP_066666365.1 | -
ACPPAT141: Acyl-(acyl carrier protein):phosphate acyltransferase (C14:1) | H+ + Phosphate + Cis-tetradec-7-enoyl-[acyl-carrier protein] (n-C14:1) → Acyl carrier protein + Tetradecanoyl-phosphate (n-C14:1) | cytosol | - | WP_066668793.1 | -
APH141: Acylphosphatase (C14:1) | H2O + Tetradecanoyl-phosphate (n-C14:1) → 2 H+ + Phosphate + Tetradecenoate (n-C14:1) | cytosol | - | WP_066667146.1 | -
2AGPEAT141: 2-acyl-glycerophospho-ethanolamine acyltransferase (n-C14:1) | 2-Acyl-sn-glycero-3-phosphoethanolamine (n-C14:1) + ATP + Tetradecenoate (n-C14:1) → AMP + Phosphatidylethanolamine (ditetradec-7-enoyl, n-C14:1) + Diphosphate | cytosol | - | WP_066666365.1 | -
2AGPGAT141: 2-acyl-glycerophospho-glycerol acyltransferase (n-C14:1) | 2-Acyl-sn-glycero-3-phosphoglycerol (n-C14:1) + ATP + Tetradecenoate (n-C14:1) → AMP + Phosphatidylglycerol (ditetradec-7-enoyl, n-C14:1) + Diphosphate | cytosol | - | WP_066666365.1 | -
ACPPAT160: Acyl-(acyl carrier protein):phosphate acyltransferase (C16:0) | H+ + Palmitoyl-ACP (n-C16:0ACP) + Phosphate → Acyl carrier protein + Hexadecanoyl-phosphate (n-C16:0) | cytosol | - | WP_066668793.1 | -
APG3PAT160: Acyl-phosphate:glycerol-3-phosphate acyltransferase (C16:0) | Glycerol 3-phosphate + Hexadecanoyl-phosphate (n-C16:0) → 1-hexadecanoyl-sn-glycerol 3-phosphate + H+ + Phosphate | cytosol | - | WP_066666135.1 | -
AGPAT160: 1-hexadecanoyl-sn-glycerol 3-phosphate O-acyltransferase (n-C16:0) | 1-hexadecanoyl-sn-glycerol 3-phosphate + Palmitoyl-ACP (n-C16:0ACP) → Acyl carrier protein + 1,2-dihexadecanoyl-sn-glycerol 3-phosphate | cytosol | 2.3.1.51 | WP_066666142.1 | -
DASYN160: CDP-diacylglycerol synthetase (n-C16:0) | CTP + H+ + 1,2-dihexadecanoyl-sn-glycerol 3-phosphate → CDP-1,2-dihexadecanoylglycerol + Diphosphate | cytosol | 2.7.7.41 | WP_066666598.1 or WP_066666609.1 | -
PGSA160: Phosphatidylglycerol synthase (n-C16:0) | CDP-1,2-dihexadecanoylglycerol + Glycerol 3-phosphate → CMP + H+ + Phosphatidylglycerophosphate (dihexadecanoyl, n-C16:0) | cytosol | 2.7.8.5 | WP_066666007.1 | -
PAPA160: Phosphatidate phosphatase (n-C16:0) | H2O + 1,2-dihexadecanoyl-sn-glycerol 3-phosphate → 1,2-Diacyl-sn-glycerol (dihexadecanoyl, n-C16:0) + Phosphate | cytosol | 3.1.3.4 | - | -
DAGK160: Diacylglycerol kinase (n-C16:0) | 1,2-Diacyl-sn-glycerol (dihexadecanoyl, n-C16:0) + ATP → ADP + H+ + 1,2-dihexadecanoyl-sn-glycerol 3-phosphate | cytosol | 2.7.1.107 | WP_066666528.1 | -
APH160: Acylphosphatase (C16:0) | H2O + Hexadecanoyl-phosphate (n-C16:0) → 2 H+ + Hexadecanoate (n-C16:0) + Phosphate | cytosol | - | WP_066667146.1 | -
2AGPEAT160: 2-acyl-glycerophospho-ethanolamine acyltransferase (n-C16:0) | 2-Acyl-sn-glycero-3-phosphoethanolamine (n-C16:0) + ATP + Hexadecanoate (n-C16:0) → AMP + Phosphatidylethanolamine (dihexadecanoyl, n-C16:0) + Diphosphate | cytosol | 2.3.1.40 | WP_066666365.1 | -
ACPPAT161: Acyl-(acyl carrier protein):phosphate acyltransferase (C16:1) | H+ + Cis-hexadec-9-enoyl-[acyl-carrier protein] (n-C16:1) + Phosphate → Acyl carrier protein + Hexadecanoyl-phosphate (n-C16:1) | cytosol | - | WP_066668793.1 | -
APG3PAT161: Acyl-phosphate:glycerol-3-phosphate acyltransferase (C16:1) | Glycerol 3-phosphate + Hexadecanoyl-phosphate (n-C16:1) → 1-hexadec-9-enoyl-sn-glycerol 3-phosphate + H+ + Phosphate | cytosol | - | WP_066666135.1 | -
AGPAT161: 1-hexadec-7-enoyl-sn-glycerol 3-phosphate O-acyltransferase (n-C16:1) | 1-hexadec-9-enoyl-sn-glycerol 3-phosphate + Cis-hexadec-9-enoyl-[acyl-carrier protein] (n-C16:1) → Acyl carrier protein + 1,2-dihexadec-9-enoyl-sn-glycerol 3-phosphate | cytosol | 2.3.1.51 | WP_066666142.1 | -
DASYN161: CDP-diacylglycerol synthetase (n-C16:1) | CTP + H+ + 1,2-dihexadec-9-enoyl-sn-glycerol 3-phosphate → CDP-1,2-dihexadec-9-enoylglycerol + Diphosphate | cytosol | 2.7.7.41 | WP_066666598.1 or WP_066666609.1 | -
PGSA161: Phosphatidylglycerol synthase (n-C16:1) | CDP-1,2-dihexadec-9-enoylglycerol + Glycerol 3-phosphate → CMP + H+ + Phosphatidylglycerophosphate (dihexadec-9-enoyl, n-C16:1) | cytosol | 2.7.8.5 | WP_066666007.1 | -
PAPA161: Phosphatidate phosphatase (n-C16:1) | H2O + 1,2-dihexadec-9-enoyl-sn-glycerol 3-phosphate → 1,2-Diacyl-sn-glycerol (dihexadec-9-enoyl, n-C16:1) + Phosphate | cytosol | - | - | -
DAGK161: Diacylglycerol kinase (n-C16:1) | 1,2-Diacyl-sn-glycerol (dihexadec-9-enoyl, n-C16:1) + ATP → ADP + H+ + 1,2-dihexadec-9-enoyl-sn-glycerol 3-phosphate | cytosol | - | WP_066666528.1 | -
APH161: Acylphosphatase (C16:1) | H2O + Hexadecanoyl-phosphate (n-C16:1) → 2 H+ + Hexadecenoate (n-C16:1) + Phosphate | cytosol | - | WP_066667146.1 | -
2AGPEAT161: 2-acyl-glycerophospho-ethanolamine acyltransferase (n-C16:1) | 2-Acyl-sn-glycero-3-phosphoethanolamine (n-C16:1) + ATP + Hexadecenoate (n-C16:1) → AMP + Phosphatidylethanolamine (dihexadec-9enoyl, n-C16:1) + Diphosphate | cytosol | - | WP_066666365.1 | -
ACPPAT180: Acyl-(acyl carrier protein):phosphate acyltransferase (C18:0) | H+ + Octadecanoyl-ACP (n-C18:0ACP) + Phosphate → Acyl carrier protein + Octadecanoyl-phosphate (n-C18:0) | cytosol | - | WP_066668793.1 | -
APG3PAT180: Acyl-phosphate:glycerol-3-phosphate acyltransferase (C18:0) | Glycerol 3-phosphate + Octadecanoyl-phosphate (n-C18:0) → 1-octadecanoyl-sn-glycerol 3-phosphate + H+ + Phosphate | cytosol | - | WP_066666135.1 | -
AGPAT180: 1-octadecanoyl-sn-glycerol 3-phosphate O-acyltransferase (n-C18:0) | 1-octadecanoyl-sn-glycerol 3-phosphate + Octadecanoyl-ACP (n-C18:0ACP) → Acyl carrier protein + 1,2-dioctadecanoyl-sn-glycerol 3-phosphate | cytosol | 2.3.1.51 | WP_066666142.1 | -
DASYN180: CDP-diacylglycerol synthetase (n-C18:0) | CTP + H+ + 1,2-dioctadecanoyl-sn-glycerol 3-phosphate → CDP-1,2-dioctadecanoylglycerol + Diphosphate | cytosol | 2.7.7.41 | WP_066666598.1 or WP_066666609.1 | -
PGSA180: Phosphatidylglycerol synthase (n-C18:0) | CDP-1,2-dioctadecanoylglycerol + Glycerol 3-phosphate → CMP + H+ + Phosphatidylglycerophosphate (dioctadecanoyl, n-C18:0) | cytosol | 2.7.8.5 | WP_066666007.1 | -
PAPA180: Phosphatidate phosphatase (n-C18:0) | H2O + 1,2-dioctadecanoyl-sn-glycerol 3-phosphate → 1,2-Diacyl-sn-glycerol (dioctadecanoyl, n-C18:0) + Phosphate | cytosol | - | - | -
DAGK180: Diacylglycerol kinase (n-C18:0) | 1,2-Diacyl-sn-glycerol (dioctadecanoyl, n-C18:0) + ATP → ADP + H+ + 1,2-dioctadecanoyl-sn-glycerol 3-phosphate | cytosol | - | WP_066666528.1 | -
APH180: Acylphosphatase (C18:0) | H2O + Octadecanoyl-phosphate (n-C18:0) → 2 H+ + Octadecanoate (n-C18:0) + Phosphate | cytosol | - | WP_066667146.1 | -
2AGPEAT180: 2-acyl-glycerophospho-ethanolamine acyltransferase (n-C18:0) | 2-Acyl-sn-glycero-3-phosphoethanolamine (n-C18:0) + ATP + Octadecanoate (n-C18:0) → AMP + Phosphatidylethanolamine (dioctadecanoyl, n-C18:0) + Diphosphate | cytosol | 2.3.1.40 | WP_066666365.1 | -
ACPPAT181: Acyl-(acyl carrier protein):phosphate acyltransferase (C18:1) | H+ + Cis-octadec-11-enoyl-[acyl-carrier protein] (n-C18:1) + Phosphate → Acyl carrier protein + Octadecanoyl-phosphate (n-C18:1) | cytosol | - | WP_066668793.1 | -
APG3PAT181: Acyl-phosphate:glycerol-3-phosphate acyltransferase (C18:1) | Glycerol 3-phosphate + Octadecanoyl-phosphate (n-C18:1) → 1-octadec-11-enoyl-sn-glycerol 3-phosphate + H+ + Phosphate | cytosol | - | WP_066666135.1 | -
AGPAT181: 1-octadec-7-enoyl-sn-glycerol 3-phosphate O-acyltransferase (n-C18:1) | 1-octadec-11-enoyl-sn-glycerol 3-phosphate + Cis-octadec-11-enoyl-[acyl-carrier protein] (n-C18:1) → Acyl carrier protein + 1,2-dioctadec-11-enoyl-sn-glycerol 3-phosphate | cytosol | 2.3.1.51 | WP_066666142.1 | -
DASYN181: CDP-diacylglycerol synthetase (n-C18:1) | CTP + H+ + 1,2-dioctadec-11-enoyl-sn-glycerol 3-phosphate → CDP-1,2-dioctadec-11-enoylglycerol + Diphosphate | cytosol | 2.7.7.41 | WP_066666598.1 or WP_066666609.1 | -
PGSA181: Phosphatidylglycerol synthase (n-C18:1) | CDP-1,2-dioctadec-11-enoylglycerol + Glycerol 3-phosphate → CMP + H+ + Phosphatidylglycerophosphate (dioctadec-11-enoyl, n-C18:1) | cytosol | 2.7.8.5 | WP_066666007.1 | -
PAPA181: Phosphatidate phosphatase (n-C18:1) | H2O + 1,2-dioctadec-11-enoyl-sn-glycerol 3-phosphate → 1,2-Diacyl-sn-glycerol (dioctadec-11-enoyl, n-C18:1) + Phosphate | cytosol | - | - | -
DAGK181: Diacylglycerol kinase (n-C18:1) | 1,2-Diacyl-sn-glycerol (dioctadec-11-enoyl, n-C18:1) + ATP → ADP + H+ + 1,2-dioctadec-11-enoyl-sn-glycerol 3-phosphate | cytosol | - | WP_066666528.1 | -
APH181: Acylphosphatase (C18:1) | H2O + Octadecanoyl-phosphate (n-C18:1) → 2 H+ + Octadecenoate (n-C18:1) + Phosphate | cytosol | - | WP_066667146.1 | -
2AGPEAT181: 2-acyl-glycerophospho-ethanolamine acyltransferase (n-C18:1) | 2-Acyl-sn-glycero-3-phosphoethanolamine (n-C18:1) + ATP + Octadecenoate (n-C18:1) → AMP + Phosphatidylethanolamine (dioctadec-11-enoyl, n-C18:1) + Diphosphate | cytosol | - | WP_066666365.1 | -
DAGK141: Diacylglycerol kinase (n-C14:1) | 1,2-Diacyl-sn-glycerol (ditetradec-7-enoyl, n-C14:1) + ATP → ADP + H+ + 1,2-ditetradec-7-enoyl-sn-glycerol 3-phosphate | cytosol | - | WP_066666528.1 | -
DASYN141: CDP-diacylglycerol synthetase (n-C14:1) | CTP + H+ + 1,2-ditetradec-7-enoyl-sn-glycerol 3-phosphate → CDP-1,2-ditetradec-7-enoylglycerol + Diphosphate | cytosol | 2.7.7.41 | WP_066666598.1 | -
CDAPPA141: CDP-Diacylglycerol pyrophostatase (n-C14:1) | CDP-1,2-ditetradec-7-enoylglycerol + H2O → CMP + 2 H+ + 1,2-ditetradec-7-enoyl-sn-glycerol 3-phosphate | cytosol | 3.6.1.26 | - | -
LPLIPAL2A120: Lysophospholipase L2 (2-acylglycerophosphotidate, n-C12:0) | 2-dodecanoyl-sn-glycerol 3-phosphate + H2O → Dodecanoate (n-C12:0) + Glycerol 3-phosphate + 2 H+ | cytosol | 3.1.1.5 | - | -
G3PAT120: Glycerol-3-phosphate acyltransferase (C12:0) | Dodecanoyl-ACP (n-C12:0ACP) + Glycerol 3-phosphate → 1-dodecanoyl-sn-glycerol 3-phosphate + Acyl carrier protein | cytosol | 2.3.1.15 | WP_066668793.1 | -
G3PAT140: Glycerol-3-phosphate acyltransferase (C14:0) | Glycerol 3-phosphate + Myristoyl-ACP (n-C14:0ACP) → 1-tetradecanoyl-sn-glycerol 3-phosphate + Acyl carrier protein | cytosol | 2.3.1.15 | WP_066668793.1 | -
G3PAT160: Glycerol-3-phosphate acyltransferase (C16:0) | Glycerol 3-phosphate + Palmitoyl-ACP (n-C16:0ACP) → 1-hexadecanoyl-sn-glycerol 3-phosphate + Acyl carrier protein | cytosol | 2.3.1.15 | WP_066668793.1 | -
G3PAT161: Glycerol-3-phosphate acyltransferase (C16:1) | Glycerol 3-phosphate + Cis-hexadec-9-enoyl-[acyl-carrier protein] (n-C16:1) → 1-hexadec-9-enoyl-sn-glycerol 3-phosphate + Acyl carrier protein | cytosol | 2.3.1.15 | WP_066668793.1 | -
G3PAT180: Glycerol-3-phosphate acyltransferase (C18:0) | Glycerol 3-phosphate + Octadecanoyl-ACP (n-C18:0ACP) → 1-octadecanoyl-sn-glycerol 3-phosphate + Acyl carrier protein | cytosol | 2.3.1.15 | WP_066668793.1 | -
G3PAT181: Glycerol-3-phosphate acyltransferase (C18:1) | Glycerol 3-phosphate + Cis-octadec-11-enoyl-[acyl-carrier protein] (n-C18:1) → 1-octadec-11-enoyl-sn-glycerol 3-phosphate + Acyl carrier protein | cytosol | 2.3.1.15 | WP_066668793.1 | -
G3PD1: Glycerol-3-phosphate dehydrogenase (NAD) | Glycerol 3-phosphate + NAD+ ⇌ Dihydroxyacetone phosphate + H+ + NADH | cytosol | 1.1.1.94 | WP_066666134.1 or WP_066671759.1 | -
LPLIPAL2A140: Lysophospholipase L2 (2-acylglycerophosphotidate, n-C14:0) | 2-tetradecanoyl-sn-glycerol 3-phosphate + H2O → Glycerol 3-phosphate + 2 H+ + Tetradecanoate (n-C14:0) | cytosol | 3.1.1.5 | - | -
LPLIPAL2A160: Lysophospholipase L2 (2-acylglycerophosphotidate, n-C16:0) | 2-hexadecanoyl-sn-glycerol 3-phosphate + H2O → Glycerol 3-phosphate + 2 H+ + Hexadecanoate (n-C16:0) | cytosol | 3.1.1.5 | - | -
LPLIPAL2A161: Lysophospholipase L2 (2-acylglycerophosphotidate, n-C16:1) | 2-hexadec-9-enoyl-sn-glycerol 3-phosphate + H2O → Glycerol 3-phosphate + 2 H+ + Hexadecenoate (n-C16:1) | cytosol | - | - | -
LPLIPAL2A180: Lysophospholipase L2 (2-acylglycerophosphotidate, n-C18:0) | 2-octadecanoyl-sn-glycerol 3-phosphate + H2O → Glycerol 3-phosphate + 2 H+ + Octadecanoate (n-C18:0) | cytosol | 3.1.1.5 | - | -
LPLIPAL2A181: Lysophospholipase L2 (2-acylglycerophosphotidate, n-C18:1) | 2-octadec-11-enoyl-sn-glycerol 3-phosphate + H2O → Glycerol 3-phosphate + 2 H+ + Octadecenoate (n-C18:1) | cytosol | - | - | -
LPLIPAL2G120: Lysophospholipase L2 (2-acylglycerophosphoglycerol, n-C12:0) | 2-Acyl-sn-glycero-3-phosphoglycerol (n-C12:0) + H2O → Dodecanoate (n-C12:0) + Glycerophosphoglycerol + H+ | cytosol | - | - | -
GPDDA4: Glycerophosphodiester phosphodiesterase (Glycerophosphoglycerol) | Glycerophosphoglycerol + H2O → Glycerol + Glycerol 3-phosphate + H+ | cytosol | 3.1.4.46 | - | -
LPLIPAL2G140: Lysophospholipase L2 (2-acylglycerophosphoglycerol, n-C14:0) | 2-Acyl-sn-glycero-3-phosphoglycerol (n-C14:0) + H2O → Glycerophosphoglycerol + H+ + Tetradecanoate (n-C14:0) | cytosol | - | - | -
LPLIPAL2G160: Lysophospholipase L2 (2-acylglycerophosphoglycerol, n-C16:0) | 2-Acyl-sn-glycero-3-phosphoglycerol (n-C16:0) + H2O → Glycerophosphoglycerol + H+ + Hexadecanoate (n-C16:0) | cytosol | - | - | -
LPLIPAL2G161: Lysophospholipase L2 (2-acylglycerophosphoglycerol, n-C16:1) | 2-Acyl-sn-glycero-3-phosphoglycerol (n-C16:1) + H2O → Glycerophosphoglycerol + H+ + Hexadecenoate (n-C16:1) | cytosol | - | - | -
LPLIPAL2G180: Lysophospholipase L2 (2-acylglycerophosphoglycerol, n-C18:0) | 2-Acyl-sn-glycero-3-phosphoglycerol (n-C18:0) + H2O → Glycerophosphoglycerol + H+ + Octadecanoate (n-C18:0) | cytosol | - | - | -
LPLIPAL2G181: Lysophospholipase L2 (2-acylglycerophosphoglycerol, n-C18:1) | 2-Acyl-sn-glycero-3-phosphoglycerol (n-C18:1) + H2O → Glycerophosphoglycerol + H+ + Octadecenoate (n-C18:1) | cytosol | - | - | -
PAPA141pp: Phosphatidate phosphatase (periplasmic, n-C14:1) | H2O + 1,2-ditetradec-7-enoyl-sn-glycerol 3-phosphate → 1,2-Diacyl-sn-glycerol (ditetradec-7-enoyl, n-C14:1) + Phosphate | periplasm | - | - | -
PGPP120pp: Phosphatidylglycerol phosphate phosphatase (periplasm, n-C14:0) | H2O + Phosphatidylglycerophosphate (didodecanoyl, n-C12:0) → Phosphatidylglycerol (didodecanoyl, n-C12:0) + Phosphate | periplasm | 3.1.3.27 | - | -
PLIPA1G120pp: Phospholipase A1 (phosphatidylglycerol, n-C12:0) (periplasm) | H2O + Phosphatidylglycerol (didodecanoyl, n-C12:0) → 2-Acyl-sn-glycero-3-phosphoglycerol (n-C12:0) + Dodecanoate (n-C12:0) + H+ | periplasm | - | - | -
PGPP140pp: Phosphatidylglycerol phosphate phosphatase (periplasm, n-C14:0) | H2O + Phosphatidylglycerophosphate (ditetradecanoyl, n-C14:0) → Phosphatidylglycerol (ditetradecanoyl, n-C14:0) + Phosphate | periplasm | - | - | -
PLIPA1G140pp: Phospholipase A1 (phosphatidylglycerol, n-C14:0) (periplasm) | H2O + Phosphatidylglycerol (ditetradecanoyl, n-C14:0) → 2-Acyl-sn-glycero-3-phosphoglycerol (n-C14:0) + H+ + Tetradecanoate (n-C14:0) | periplasm | - | - | -
PGPP160pp: Phosphatidylglycerol phosphate phosphatase (periplasm, n-C16:0) | H2O + Phosphatidylglycerophosphate (dihexadecanoyl, n-C16:0) → Phosphatidylglycerol (dihexadecanoyl, n-C16:0) + Phosphate | periplasm | 3.1.3.27 | - | -
PLIPA1G160pp: Phospholipase A1 (phosphatidylglycerol, n-C16:0) (periplasm) | H2O + Phosphatidylglycerol (dihexadecanoyl, n-C16:0) → 2-Acyl-sn-glycero-3-phosphoglycerol (n-C16:0) + H+ + Hexadecanoate (n-C16:0) | periplasm | - | - | -
PGPP161pp: Phosphatidylglycerol phosphate phosphatase (periplasm, n-C16:1) | H2O + Phosphatidylglycerophosphate (dihexadec-9-enoyl, n-C16:1) → Phosphatidylglycerol (dihexadec-9-enoyl, n-C16:1) + Phosphate | periplasm | 3.1.3.27 | - | -
PLIPA1G161pp: Phospholipase A1 (phosphatidylglycerol, n-C16:1) (periplasm) | H2O + Phosphatidylglycerol (dihexadec-9-enoyl, n-C16:1) → 2-Acyl-sn-glycero-3-phosphoglycerol (n-C16:1) + H+ + Hexadecenoate (n-C16:1) | periplasm | - | - | -
PGPP180pp: Phosphatidylglycerol phosphate phosphatase (periplasm, n-C18:0) | H2O + Phosphatidylglycerophosphate (dioctadecanoyl, n-C18:0) → Phosphatidylglycerol (dioctadecanoyl, n-C18:0) + Phosphate | periplasm | 3.1.3.27 | - | -
PLIPA1G180pp: Phospholipase A1 (phosphatidylglycerol, n-C18:0) (periplasm) | H2O + Phosphatidylglycerol (dioctadecanoyl, n-C18:0) → 2-Acyl-sn-glycero-3-phosphoglycerol (n-C18:0) + H+ + Octadecanoate (n-C18:0) | periplasm | - | - | -
PGPP181pp: Phosphatidylglycerol phosphate phosphatase (periplasm, n-C18:1) | H2O + Phosphatidylglycerophosphate (dioctadec-11-enoyl, n-C18:1) → Phosphatidylglycerol (dioctadec-11-enoyl, n-C18:1) + Phosphate | periplasm | 3.1.3.27 | - | -
PLIPA1G181pp: Phospholipase A1 (phosphatidylglycerol, n-C18:1) (periplasm) | H2O + Phosphatidylglycerol (dioctadec-11-enoyl, n-C18:1) → 2-Acyl-sn-glycero-3-phosphoglycerol (n-C18:1) + H+ + Octadecenoate (n-C18:1) | periplasm | - | - | -
PLIPA1A120pp: Phospholipase A1 (phosphatidate, n-C12:0) (periplasm) | H2O + 1,2-didodecanoyl-sn-glycerol 3-phosphate → 2-dodecanoyl-sn-glycerol 3-phosphate + Dodecanoate (n-C12:0) | periplasm | 3.1.1.32 | - | -
PLIPA1A140pp: Phospholipase A1 (phosphatidate, n-C14:0) (periplasm) | H2O + 1,2-ditetradecanoyl-sn-glycerol 3-phosphate → 2-tetradecanoyl-sn-glycerol 3-phosphate + Tetradecanoate (n-C14:0) | periplasm | 3.1.1.32 | - | -
PLIPA1A160pp: Phospholipase A1 (phosphatidate, n-C16:0) (periplasm) | H2O + 1,2-dihexadecanoyl-sn-glycerol 3-phosphate → 2-hexadecanoyl-sn-glycerol 3-phosphate + Hexadecanoate (n-C16:0) | periplasm | 3.1.1.32 | - | -
PLIPA1A161pp: Phospholipase A1 (phosphatidate, n-C16:1) (periplasm) | H2O + 1,2-dihexadec-9-enoyl-sn-glycerol 3-phosphate → 2-hexadec-9-enoyl-sn-glycerol 3-phosphate + Hexadecenoate (n-C16:1) | periplasm | - | - | -
PLIPA1A180pp: Phospholipase A1 (phosphatidate, n-C18:0) (periplasm) | H2O + 1,2-dioctadecanoyl-sn-glycerol 3-phosphate → 2-octadecanoyl-sn-glycerol 3-phosphate + Octadecanoate (n-C18:0) | periplasm | 3.1.1.32 | - | -
PLIPA1A181pp: Phospholipase A1 (phosphatidate, n-C18:1) (periplasm) | H2O + 1,2-dioctadec-11-enoyl-sn-glycerol 3-phosphate → 2-octadec-11-enoyl-sn-glycerol 3-phosphate + Octadecenoate (n-C18:1) | periplasm | - | - | -
PLIPA1E120pp: Phospholipase A1 (phosphatidylethanolamine, n-C12:0) (periplasm) | H2O + Phosphatidylethanolamine (didodecanoyl, n-C12:0) → 2-Acyl-sn-glycero-3-phosphoethanolamine (n-C12:0) + Dodecanoate (n-C12:0) + H+ | periplasm | - | - | -
PLIPA1E140pp: Phospholipase A1 (phosphatidylethanolamine, n-C14:0) (periplasm) | H2O + Phosphatidylethanolamine (ditetradecanoyl, n-C14:0) → 2-Acyl-sn-glycero-3-phosphoethanolamine (n-C14:0) + H+ + Tetradecanoate (n-C14:0) | periplasm | - | - | -
PLIPA1E141pp: Phospholipase A1 (phosphatidylethanolamine, n-C14:1) (periplasm) | H2O + Phosphatidylethanolamine (ditetradec-7-enoyl, n-C14:1) → 2-Acyl-sn-glycero-3-phosphoethanolamine (n-C14:1) + H+ + Tetradecenoate (n-C14:1) | periplasm | - | - | -
PLIPA1E160pp: Phospholipase A1 (phosphatidylethanolamine, n-C16:0) (periplasm) | H2O + Phosphatidylethanolamine (dihexadecanoyl, n-C16:0) → 2-Acyl-sn-glycero-3-phosphoethanolamine (n-C16:0) + H+ + Hexadecanoate (n-C16:0) | periplasm | 3.1.1.32 | - | -
PLIPA1E161pp: Phospholipase A1 (phosphatidylethanolamine, n-C16:1) (periplasm) | H2O + Phosphatidylethanolamine (dihexadec-9enoyl, n-C16:1) → 2-Acyl-sn-glycero-3-phosphoethanolamine (n-C16:1) + H+ + Hexadecenoate (n-C16:1) | periplasm | - | - | -
PLIPA1E180pp: Phospholipase A1 (phosphatidylethanolamine, n-C18:0) (periplasm) | H2O + Phosphatidylethanolamine (dioctadecanoyl, n-C18:0) → 2-Acyl-sn-glycero-3-phosphoethanolamine (n-C18:0) + H+ + Octadecanoate (n-C18:0) | periplasm | 3.1.1.32 | - | -
PLIPA1E181pp: Phospholipase A1 (phosphatidylethanolamine, n-C18:1) (periplasm) | H2O + Phosphatidylethanolamine (dioctadec-11-enoyl, n-C18:1) → 2-Acyl-sn-glycero-3-phosphoethanolamine (n-C18:1) + H+ + Octadecenoate (n-C18:1) | periplasm | - | - | -
PLIPA1G141pp: Phospholipase A1 (phosphatidylglycerol, n-C14:1) (periplasm) | H2O + Phosphatidylglycerol (ditetradec-7-enoyl, n-C14:1) → 2-Acyl-sn-glycero-3-phosphoglycerol (n-C14:1) + H+ + Tetradecenoate (n-C14:1) | periplasm | - | - | -

Genes: WP_066666365.1, WP_066668793.1, WP_066666142.1, WP_066666135.1, WP_066667146.1, WP_066666528.1, WP_066666598.1, WP_066666609.1, WP_066666134.1, WP_066671759.1, WP_066666007.1